Organism: Algoriphagus ornithinivorans. Proteins placed by automatic annotation (unreviewed entries).

Member: aldose 1-epimerase (EC 5.1.3.3). Genes: SAMN04488519_10823 (A0A1I5I2U1)
  alpha-D-glucose = beta-D-glucose [RHEA:10264]

Pathway: hexose metabolism (carbohydrate metabolism) in Algoriphagus ornithinivorans.
